Coenzyme metabolism > pyridoxalphosphate biosynthesis > salvage biosynthetic pathway
Spirodela polyrhiza, MapMan bin assignment (PLAZA 5.0)

Identifier: 7.7.2
Parent bin: Coenzyme metabolism > pyridoxalphosphate biosynthesis
Child terms with annotated genes: Coenzyme metabolism > pyridoxalphosphate biosynthesis > salvage biosynthetic pathway > pyridoxal kinase (SNO1/SOS4) (1)

Coenzyme metabolism > pyridoxalphosphate biosynthesis > salvage biosynthetic pathway > pyridoxal kinase (SNO1/SOS4) (1):
- Spipo8G0061300
